# Peptidoglycan biosynthesis - Microbacterium aurugineum
KEGG pathway maug00550
Organism: Microbacterium aurugineum (Prokaryotes > Bacteria > Actinomycetota > Microbacterium)
Projected from a reference pathway through KEGG orthologs, so not all of it need apply to this organism.
Class: Metabolism > Glycan biosynthesis and metabolism

[Reactions]
UDP-N-acetyl-alpha-D-glucosamine => UDP-N-acetyl-3-(1-carboxyvinyl)-D-glucosamine. Phosphoenolpyruvate + UDP-N-acetyl-alpha-D-glucosamine <=> UDP-N-acetyl-3-(1-carboxyvinyl)-D-glucosamine + Orthophosphate (R00660, EC 2.5.1.7). Catalysed by UDP-N-acetylglucosamine 1-carboxyvinyltransferase: murA (KV397_08935).
UDP-N-acetyl-3-(1-carboxyvinyl)-D-glucosamine => UDP-N-acetylmuramate. UDP-N-acetylmuramate + NAD+ <=> UDP-N-acetyl-3-(1-carboxyvinyl)-D-glucosamine + NADH + H+ (R03191, EC 1.3.1.98). Catalysed by UDP-N-acetylmuramate dehydrogenase: KV397_03715.
UDP-N-acetylmuramate => UDP-N-acetylmuramoyl-L-alanine. ATP + UDP-N-acetylmuramate + L-Alanine <=> ADP + Orthophosphate + UDP-N-acetylmuramoyl-L-alanine (R03193, EC 6.3.2.8). Catalysed by UDP-N-acetylmuramate--alanine ligase: murC (KV397_06270).
UDP-N-acetylmuramoyl-L-alanine => UDP-N-acetylmuramoyl-L-alanyl-D-glutamate. ATP + UDP-N-acetylmuramoyl-L-alanine + D-Glutamate <=> ADP + Orthophosphate + UDP-N-acetylmuramoyl-L-alanyl-D-glutamate (R02783, EC 6.3.2.9). Catalysed by UDP-N-acetylmuramoylalanine--D-glutamate ligase: murD (KV397_06255).
UDP-N-acetylmuramoyl-L-alanyl-gamma-D-glutamyl-L-lysine + D-Alanyl-D-alanine => UDPMurNAc(oyl-L-Ala-D-gamma-Glu-L-Lys-D-Ala-D-Ala). ATP + UDP-N-acetylmuramoyl-L-alanyl-gamma-D-glutamyl-L-lysine + D-Alanyl-D-alanine <=> ADP + Orthophosphate + UDPMurNAc(oyl-L-Ala-D-gamma-Glu-L-Lys-D-Ala-D-Ala) (R04573, EC 6.3.2.10). Catalysed by UDP-N-acetylmuramoyl-tripeptide--D-alanyl-D-alanine ligase: KV397_06245.
UDPMurNAc(oyl-L-Ala-D-gamma-Glu-L-Lys-D-Ala-D-Ala) + di-trans,poly-cis-Undecaprenyl phosphate => MurAc(oyl-L-Ala-D-gamma-Glu-L-Lys-D-Ala-D-Ala)-diphospho-undecaprenol. UDPMurNAc(oyl-L-Ala-D-gamma-Glu-L-Lys-D-Ala-D-Ala) + di-trans,poly-cis-Undecaprenyl phosphate <=> UMP + MurAc(oyl-L-Ala-D-gamma-Glu-L-Lys-D-Ala-D-Ala)-diphospho-undecaprenol (R05629, EC 2.7.8.13). Catalysed by phospho-N-acetylmuramoyl-pentapeptide-transferase: mraY (KV397_06250).
MurAc(oyl-L-Ala-D-gamma-Glu-L-Lys-D-Ala-D-Ala)-diphospho-undecaprenol => Undecaprenyl-diphospho-N-acetylmuramoyl-(N-acetylglucosamine)-L-alanyl-gamma-D-glutamyl-L-lysyl-D-alanyl-D-alanine. MurAc(oyl-L-Ala-D-gamma-Glu-L-Lys-D-Ala-D-Ala)-diphospho-undecaprenol + UDP-N-acetyl-alpha-D-glucosamine <=> Undecaprenyl-diphospho-N-acetylmuramoyl-(N-acetylglucosamine)-L-alanyl-gamma-D-glutamyl-L-lysyl-D-alanyl-D-alanine + UDP (R05662, EC 2.4.1.227). Catalysed by UDP-N-acetylglucosamine--N-acetylmuramyl-(pentapeptide) pyrophosphoryl-undecaprenol N-acetylglucosamine transferase: KV397_06265.
UDP-N-acetylmuramoyl-L-alanyl-D-glutamate => UDP-N-acetylmuramoyl-L-alanyl-gamma-D-glutamyl-meso-2,6-diaminopimelate. ATP + UDP-N-acetylmuramoyl-L-alanyl-D-glutamate + meso-2,6-Diaminoheptanedioate <=> ADP + Orthophosphate + UDP-N-acetylmuramoyl-L-alanyl-gamma-D-glutamyl-meso-2,6-diaminopimelate (R02788, EC 6.3.2.13). Catalysed by UDP-N-acetylmuramoyl-L-alanyl-D-glutamate--2,6-diaminopimelate ligase: KV397_09695.
UDP-N-acetylmuramoyl-L-alanyl-gamma-D-glutamyl-meso-2,6-diaminopimelate + D-Alanyl-D-alanine => UDP-N-acetylmuramoyl-L-alanyl-D-glutamyl-6-carboxy-L-lysyl-D-alanyl-D-alanine. ATP + UDP-N-acetylmuramoyl-L-alanyl-gamma-D-glutamyl-meso-2,6-diaminopimelate + D-Alanyl-D-alanine <=> ADP + Orthophosphate + UDP-N-acetylmuramoyl-L-alanyl-D-glutamyl-6-carboxy-L-lysyl-D-alanyl-D-alanine (R04617, EC 6.3.2.10). Catalysed by UDP-N-acetylmuramoyl-tripeptide--D-alanyl-D-alanine ligase: KV397_06245.
UDP-N-acetylmuramoyl-L-alanyl-D-glutamyl-6-carboxy-L-lysyl-D-alanyl-D-alanine + di-trans,poly-cis-Undecaprenyl phosphate => Undecaprenyl-diphospho-N-acetylmuramoyl-L-alanyl-D-glutamyl-meso-2,6-diaminopimeloyl-D-alanyl-D-alanine. UDP-N-acetylmuramoyl-L-alanyl-D-glutamyl-6-carboxy-L-lysyl-D-alanyl-D-alanine + di-trans,poly-cis-Undecaprenyl phosphate <=> UMP + Undecaprenyl-diphospho-N-acetylmuramoyl-L-alanyl-D-glutamyl-meso-2,6-diaminopimeloyl-D-alanyl-D-alanine (R05630, EC 2.7.8.13). Catalysed by phospho-N-acetylmuramoyl-pentapeptide-transferase: mraY.
Undecaprenyl-diphospho-N-acetylmuramoyl-L-alanyl-D-glutamyl-meso-2,6-diaminopimeloyl-D-alanyl-D-alanine => Undecaprenyl-diphospho-N-acetylmuramoyl-(N-acetylglucosamine)-L-alanyl-D-glutamyl-meso-2,6-diaminopimeloyl-D-alanyl-D-alanine. Undecaprenyl-diphospho-N-acetylmuramoyl-L-alanyl-D-glutamyl-meso-2,6-diaminopimeloyl-D-alanyl-D-alanine + UDP-N-acetyl-alpha-D-glucosamine <=> Undecaprenyl-diphospho-N-acetylmuramoyl-(N-acetylglucosamine)-L-alanyl-D-glutamyl-meso-2,6-diaminopimeloyl-D-alanyl-D-alanine + UDP (R05032, EC 2.4.1.227). Catalysed by UDP-N-acetylglucosamine--N-acetylmuramyl-(pentapeptide) pyrophosphoryl-undecaprenol N-acetylglucosamine transferase: KV397_06265.
UDP-N-acetyl-3-(1-carboxyvinyl)-D-glucosamine => UDP-N-acetylmuramate. UDP-N-acetylmuramate + NADP+ <=> UDP-N-acetyl-3-(1-carboxyvinyl)-D-glucosamine + NADPH + H+ (R03192, EC 1.3.1.98). Catalysed by UDP-N-acetylmuramate dehydrogenase: KV397_03715.
D-Alanine <=> D-Alanyl-D-alanine. ATP + 2 D-Alanine <=> ADP + Orthophosphate + D-Alanyl-D-alanine (R01150, EC 6.3.2.4). Catalysed by D-alanine-D-alanine ligase: KV397_08920, KV397_15330.
trans,trans-Farnesyl diphosphate => di-trans,poly-cis-Undecaprenyl diphosphate. trans,trans-Farnesyl diphosphate + 8 Isopentenyl diphosphate <=> di-trans,poly-cis-Undecaprenyl diphosphate + 8 Diphosphate (R06447, EC 2.5.1.31). Catalysed by undecaprenyl diphosphate synthase: KV397_07070.
di-trans,poly-cis-Undecaprenyl diphosphate => di-trans,poly-cis-Undecaprenyl phosphate. di-trans,poly-cis-Undecaprenyl diphosphate + H2O <=> di-trans,poly-cis-Undecaprenyl phosphate + Orthophosphate (R05627, EC 3.6.1.27). Catalysed by undecaprenyl-diphosphatase: KV397_08280.

[Other genes on the map]
ftsW (KV397_06260): (GenBank) putative lipid II flippase FtsW [K03588; EC 2.4.99.28]
KV397_16575: FtsW/RodA/SpoVE family cell cycle protein [K03588; EC 2.4.99.28]
KV397_06240: penicillin-binding protein 2 [K03587; EC 3.4.16.4]
KV397_16580: penicillin-binding protein 2 [K05364]
KV397_01620: D-alanyl-D-alanine carboxypeptidase [K07258; EC 3.4.16.4]
KV397_01330: beta-lactamase family protein [K21469; EC 3.4.16.4]
KV397_14565: M15 family metallopeptidase [K07260; EC 3.4.17.14]
KV397_15340: M15 family metallopeptidase [K07260; EC 3.4.17.14]
